L-asparagine biosynthesis in Aminipila luticellarii

Class: Amino-acid biosynthesis. Proteins placed by automatic annotation (unreviewed entries).

Sub-pathway: L-asparagine from L-aspartate (ammonia route)
Step 1 of 1: aspartate--ammonia ligase (EC 6.3.1.1). Genes: asnA (EQM06_07880, A0A410PW74)
  L-aspartate + NH4(+) + ATP = L-asparagine + AMP + diphosphate + H(+) [RHEA:11372]
